L-methionine biosynthesis via salvage pathway in Domibacillus aminovorans

Class: Amino-acid biosynthesis. Proteins placed by automatic annotation (unreviewed entries).

Sub-pathway: S-methyl-5-thio-alpha-D-ribose 1-phosphate from S-methyl-5'-thioadenosine (hydrolase route)
Step 1 of 2: adenosylhomocysteine nucleosidase (EC 3.2.2.9); methylthioadenosine nucleosidase (EC 3.2.2.16). Genes: mtnN (AWH49_08945, A0A177KSN5)
  S-methyl-5'-thioadenosine + H2O = 5-(methylsulfanyl)-D-ribose + adenine [RHEA:13617]
  5'-deoxyadenosine + H2O = 5-deoxy-D-ribose + adenine [RHEA:29859]
  S-adenosyl-L-homocysteine + H2O = S-(5-deoxy-D-ribos-5-yl)-L-homocysteine + adenine [RHEA:17805]
Step 2 of 2: S-methyl-5-thioribose kinase (EC 2.7.1.100). Genes: mtnK (AWH49_12345, A0A177L830)
  5-(methylsulfanyl)-D-ribose + ATP = 5-(methylsulfanyl)-alpha-D-ribose 1-phosphate + ADP + H(+) [RHEA:22312]

Sub-pathway: L-methionine from S-methyl-5-thio-alpha-D-ribose 1-phosphate
Step 1 of 6: S-methyl-5-thioribose-1-phosphate isomerase (EC 5.3.1.23). Genes: mtnA (AWH49_12340, A0A177L8K0)
  5-(methylsulfanyl)-alpha-D-ribose 1-phosphate = 5-(methylsulfanyl)-D-ribulose 1-phosphate [RHEA:19989]
Step 2 of 6: methylthioribulose 1-phosphate dehydratase (EC 4.2.1.109). Genes: mtnB (AWH49_12365, A0A177L720)
  5-(methylsulfanyl)-D-ribulose 1-phosphate = 5-methylsulfanyl-2,3-dioxopentyl phosphate + H2O [RHEA:15549]
Step 3 of 6: 2,3-diketo-5-methylthiopentyl-1-phosphate enolase (EC 5.3.2.5). Genes: mtnW (AWH49_12355, A0A177L738)
  5-methylsulfanyl-2,3-dioxopentyl phosphate = 2-hydroxy-5-methylsulfanyl-3-oxopent-1-enyl phosphate [RHEA:18769]
Step 4 of 6: 2-hydroxy-3-keto-5-methylthiopentenyl-1-phosphate phosphatase (EC 3.1.3.87). Genes: mtnX (AWH49_12360, A0A177L762)
  2-hydroxy-5-methylsulfanyl-3-oxopent-1-enyl phosphate + H2O = 1,2-dihydroxy-5-(methylsulfanyl)pent-1-en-3-one + phosphate [RHEA:14481]
Step 5 of 6: acireductone dioxygenase (Fe(2+)-requiring) (EC 1.13.11.54); acireductone dioxygenase (Ni(2+)-requiring) (EC 1.13.11.53). Genes: mtnD (AWH49_12370, A0A177L729)
  1,2-dihydroxy-5-(methylsulfanyl)pent-1-en-3-one + O2 = 4-methylsulfanyl-2-oxobutanoate + formate + 2 H(+) [RHEA:24504]
  1,2-dihydroxy-5-(methylsulfanyl)pent-1-en-3-one + O2 = 3-(methylsulfanyl)propanoate + CO + formate + 2 H(+) [RHEA:14161]
